L-kynurenine degradation in Viridibacillus arvi

Class: Amino-acid degradation. Proteins placed by automatic annotation (unreviewed entries).

Sub-pathway: L-alanine and anthranilate from L-kynurenine
Step 1 of 1: kynureninase (EC 3.7.1.3). Genes: kynU (AMD00_00185, A0A0M0LJ41)
  3-hydroxy-L-kynurenine + H2O = 3-hydroxyanthranilate + L-alanine + H(+) [RHEA:25143]
  L-kynurenine + H2O = anthranilate + L-alanine + H(+) [RHEA:16813]
